Phosphatidylethanolamine biosynthesis in Acinetobacter bereziniae LMG 1003 = CIP 70.12

Class: Phospholipid metabolism. Proteins placed by automatic annotation (unreviewed entries).

Sub-pathway: phosphatidylethanolamine from CDP-diacylglycerol
Step 2 of 2: phosphatidylserine decarboxylase (EC 4.1.1.65). Genes: psd (F938_04312, N9CUV5)
  a 1,2-diacyl-sn-glycero-3-phospho-L-serine + H(+) = a 1,2-diacyl-sn-glycero-3-phosphoethanolamine + CO2 [RHEA:20828]
